One subsystem of AGORA2 Staphylococcus arlettae CVD059, a genome-scale metabolic model of Staphylococcus arlettae CVD059, version 2.01: 18 reactions and 25 genes.

1. aldehyde dehydrogenase (aminoacetaldehyde, nad[c]), EC 1.2.1.3
   Aminoacetaldehyde + Water + Nicotinamide adenine dinucleotide ⇌ Glycine + 2 proton + Nicotinamide adenine dinucleotide - reduced  (cytosol)
   Genes: g.25560.CDS.1442 or g.25560.CDS.285 or g.25560.CDS.874 or g.25560.CDS.653

2. Acetyl-CoA:carbon-dioxide ligase (ADP-forming), EC 6.4.1.2
   Acetyl-CoA + Carboxybiotin-carboxyl-carrier protein → Holocarboxylase (biotin covalent bound to Lys residue of apoC) + Malonyl-CoA  (cytosol)
   Genes: g.25560.CDS.1513 and g.25560.CDS.1519

3. 2-Oxogluterate synthase, EC 1.2.4.2, 1.8.1.4, 2.3.1.61
   Carbon dioxide + Nicotinamide adenine dinucleotide - reduced + Succinyl-CoA → 2-Oxoglutarate + Coenzyme A + Nicotinamide adenine dinucleotide  (cytosol)
   Genes: 1212545.3.peg.2449 or 1212545.3.peg.2450

4. alcohol dehydrogenase (glycerol), EC 1.1.1.1
   D-Glyceraldehyde + proton + Nicotinamide adenine dinucleotide - reduced ⇌ Glycerol + Nicotinamide adenine dinucleotide  (cytosol)
   Genes: g.25560.CDS.267 or g.25560.CDS.237

5. Dihydroxyacetone phosphotransferase, EC 2.7.1.121
   glycerone + Phosphoenolpyruvate → Dihydroxyacetone phosphate + Pyruvate  (cytosol)
   Genes: g.25560.CDS.840 or g.25560.CDS.840 or g.25560.CDS.702 or g.25560.CDS.108

6. pyruvate oxidase, EC 1.2.2.2
   Water + Pyruvate + Ubiquinone-8 → Acetate + Carbon dioxide + Ubiquinol-8  (cytosol)
   Genes: g.25560.CDS.557 or g.25560.CDS.557

7. acetate kinase, EC 2.7.2.1
   Acetate + ATP ⇌ Acetyl phosphate + ADP  (cytosol)
   Genes: g.25560.CDS.1886

8. acylphosphatase (2), EC 3.6.1.7
   Acetyl phosphate + Water → Acetate + proton + hydrogenphosphate  (cytosol)
   Genes: g.25560.CDS.2255

9. Pyrophosphate:acetate phosphotransferase
   Acetate + Diphosphate → Acetyl phosphate + hydrogenphosphate  (cytosol)
   Genes: g.25560.CDS.1244

10. phosphotransacetylase, EC 2.3.1.8
   Acetyl-CoA + hydrogenphosphate ⇌ Acetyl phosphate + Coenzyme A  (cytosol)
   Genes: g.25560.CDS.2047

11. pyruvate decarboxylase, EC 4.1.1.1
   proton + Pyruvate → Acetaldehyde + Carbon dioxide  (cytosol)
   Genes: g.25560.CDS.919 or g.25560.CDS.919

12. Hydroxyacylglutathione Hydrolase, EC 3.1.2.6
   Water + (R)-S-lactoylglutathionate(1-) → Reduced glutathione + proton + D-lactate  (cytosol)
   Genes: g.25560.CDS.1126

13. Lactaldehyde Dehydrogenase, EC 1.2.1.22
   Water + (S)-lactaldehyde + Nicotinamide adenine dinucleotide → 2 proton + L-lactate + Nicotinamide adenine dinucleotide - reduced  (cytosol)
   Genes: g.25560.CDS.1953

14. S lactate acetaldehyde lyase formate forming
   L-lactate → Acetaldehyde + Formate  (cytosol)
   Genes: g.25560.CDS.1727

15. L-Lactate dehydrogenase, irreversible
   2 Ferricytochrome c + L-lactate → 2 Ferrocytochrome C + 2 proton + Pyruvate  (cytosol)
   Genes: g.25560.CDS.1529

16. L-Lactate dehydrogenase (ubiquinone), EC 1.1.2.3
   L-lactate + Ubiquinone-8 → Pyruvate + Ubiquinol-8  (cytosol)
   Genes: g.25560.CDS.1529

17. L-Lactate dehydrogenase (menaquinone), EC 1.1.2.3
   L-lactate + Menaquinone 8 → Menaquinol 8 + Pyruvate  (cytosol)
   Genes: g.25560.CDS.1529

18. Malic Enzyme (NADP), EC 1.1.1.40
   L-malate + Nicotinamide adenine dinucleotide phosphate → Carbon dioxide + Nicotinamide adenine dinucleotide phosphate - reduced + Pyruvate  (cytosol)
   Genes: g.25560.CDS.1668 or g.25560.CDS.617

Genes: g.25560.CDS.1442, g.25560.CDS.285, g.25560.CDS.874, g.25560.CDS.653, g.25560.CDS.1513, g.25560.CDS.1519, g.25560.CDS.1886, g.25560.CDS.2255, 1212545.3.peg.2449, 1212545.3.peg.2450, g.25560.CDS.267, g.25560.CDS.237, g.25560.CDS.840, g.25560.CDS.702, g.25560.CDS.108, g.25560.CDS.1126, g.25560.CDS.1727, g.25560.CDS.1953, g.25560.CDS.1529, g.25560.CDS.1668, g.25560.CDS.617, g.25560.CDS.557, g.25560.CDS.1244, g.25560.CDS.2047, g.25560.CDS.919

Subsystem: Pyruvate metabolism